Protein homeostasis > autophagy > phagophore expansion > ATG12-ATG5-ATG16 conjugation system
Cucumis sativus L., MapMan bin assignment (PLAZA 5.0)

Identifier: 19.3.3.3
Parent bin: Protein homeostasis > autophagy > phagophore expansion
Child terms with annotated genes: Protein homeostasis > autophagy > phagophore expansion > ATG12-ATG5-ATG16 conjugation system > ubiquitin-fold protein (ATG12) (1); Protein homeostasis > autophagy > phagophore expansion > ATG12-ATG5-ATG16 conjugation system > regulatory factor (ATG5) (1); Protein homeostasis > autophagy > phagophore expansion > ATG12-ATG5-ATG16 conjugation system > regulatory factor (ATG16) (1); Protein homeostasis > autophagy > phagophore expansion > ATG12-ATG5-ATG16 conjugation system > ATG12-conjugation E2 protein (ATG10) (1)

Protein homeostasis > autophagy > phagophore expansion > ATG12-ATG5-ATG16 conjugation system > ubiquitin-fold protein (ATG12) (1):
- CsaV3_3G043520

Protein homeostasis > autophagy > phagophore expansion > ATG12-ATG5-ATG16 conjugation system > regulatory factor (ATG5) (1):
CsaV3_3G018020

Protein homeostasis > autophagy > phagophore expansion > ATG12-ATG5-ATG16 conjugation system > regulatory factor (ATG16) (1):
- CsaV3_1G000870

Protein homeostasis > autophagy > phagophore expansion > ATG12-ATG5-ATG16 conjugation system > ATG12-conjugation E2 protein (ATG10) (1):
CsaV3_7G026720
